L-serine biosynthesis in Propioniciclava tarda

Class: Amino-acid biosynthesis. Proteins placed by automatic annotation (unreviewed entries).

Sub-pathway: L-serine from 3-phospho-D-glycerate
Step 1 of 3: phosphoglycerate dehydrogenase (EC 1.1.1.95); 2-oxoglutarate reductase (EC 1.1.1.399). Genes: ET996_06545 (A0A4Q9KLS8)
  (2R)-3-phosphoglycerate + NAD(+) = 3-phosphooxypyruvate + NADH + H(+) [RHEA:12641]
  (R)-2-hydroxyglutarate + NAD(+) = 2-oxoglutarate + NADH + H(+) [RHEA:49612]
Step 2 of 3: phosphoserine transaminase (EC 2.6.1.52). Genes: serC (ET996_02655, A0A4Q9KNL9)
  O-phospho-L-serine + 2-oxoglutarate = 3-phosphooxypyruvate + L-glutamate [RHEA:14329]
  4-(phosphooxy)-L-threonine + 2-oxoglutarate = (R)-3-hydroxy-2-oxo-4-phosphooxybutanoate + L-glutamate [RHEA:16573]
